RNA processing > organelle machinery > pre-RNA splicing > plastidial RNA splicing > mRNA processing factor (SOT5)
Oryza sativa Japonica Group, MapMan bin assignment (MapMan store resource 541)

Identifier: 16.6.1.1.19
Parent bin: RNA processing > organelle machinery > pre-RNA splicing > plastidial RNA splicing

Genes assigned to this bin (1):
- LOC4325508 (pentatricopeptide repeat-containing protein At1g30610, chloroplastic)
